Pyruvate metabolism in Lachnospiraceae nov ERR1203972
Subsystem of AGORA2 Lachnospiraceae nov ERR1203972, a genome-scale metabolic model of Lachnospiraceae nov ERR1203972, version 2.01. It holds 16 reactions and 19 genes.
Reactions are grouped by the subsystem they have in other AGORA2 strains.

1. L-Lactate dehydrogenase, irreversible (L_LACD)
   2 Ferricytochrome c + L-lactate -> 2 Ferrocytochrome C + 2 H+ + Pyruvate  (cytoplasm)
   Genes: ERR1203972.contigs.RAST.CDS.1173 or ERR1203972.contigs.RAST.CDS.1402

2. D-Lactate Dehydrogenase (LDH_D), EC 1.1.1.28
   D-lactate + NAD+ <-> H+ + NADH + Pyruvate  (cytoplasm)
   Genes: ERR1203972.contigs.RAST.CDS.590

3. pyruvate formate lyase (PFL), EC 2.3.1.54
   CoA + Pyruvate -> Acetyl-CoA + Formate  (cytoplasm)
   Genes: ERR1203972.contigs.RAST.CDS.169 or ERR1203972.contigs.RAST.CDS.171 or ERR1203972.contigs.RAST.CDS.170

4. Acetyl-CoA:carbon-dioxide ligase (ADP-forming) (ACCOACL), EC 6.4.1.2
   Acetyl-CoA + Carboxybiotin-carboxyl-carrier protein -> Holocarboxylase (biotin covalent bound to Lys residue of apoC) + Malonyl-CoA  (cytoplasm)
   Genes: ERR1203972.contigs.RAST.CDS.1764 and (ERR1203972.contigs.RAST.CDS.391 or ERR1203972.contigs.RAST.CDS.1764)

5. Pyruvate-flavodoxin oxidoreductase (EC 1.2.7.-) (POR4), EC 1.2.7.1
   Acetyl-CoA + CO2 + Reduced ferredoxin <-> CoA + Oxidized ferredoxin + H+ + Pyruvate  (cytoplasm)
   Genes: ERR1203972.contigs.RAST.CDS.2067 or ERR1203972.contigs.RAST.CDS.2064 or ERR1203972.contigs.RAST.CDS.2065 or ERR1203972.contigs.RAST.CDS.2066

6. phosphotransacetylase (PTAr), EC 2.3.1.8
   Acetyl-CoA + phosphate <-> Acetyl phosphate + CoA  (cytoplasm)
   Genes: ERR1203972.contigs.RAST.CDS.1747

7. acetate kinase (ACKr), EC 2.7.2.1
   Acetate + ATP <-> Acetyl phosphate + ADP  (cytoplasm)
   Genes: ERR1203972.contigs.RAST.CDS.1746

8. acylphosphatase (2) (ACYP_2), EC 3.6.1.7
   Acetyl phosphate + H2O -> Acetate + H+ + phosphate  (cytoplasm)
   Genes: ERR1203972.contigs.RAST.CDS.1969

9. L-Lactate dehydrogenase (ubiquinone) (L_LACD2), EC 1.1.2.3
   L-lactate + Ubiquinone-8 -> Pyruvate + Ubiquinol-8  (cytoplasm)
   Genes: ERR1203972.contigs.RAST.CDS.1173 or ERR1203972.contigs.RAST.CDS.1402

10. L-Lactate dehydrogenase (menaquinone) (L_LACD3), EC 1.1.2.3
   L-lactate + Menaquinone 8 -> Menaquinol 8 + Pyruvate  (cytoplasm)
   Genes: ERR1203972.contigs.RAST.CDS.1402 or ERR1203972.contigs.RAST.CDS.1173

11. Malic Enzyme (NADP) (ME2), EC 1.1.1.40
   L-malate + NADP+ -> CO2 + NADPH + Pyruvate  (cytoplasm)
   Genes: ERR1203972.contigs.RAST.CDS.259

12. Methylglyoxal Synthase (MGSA), EC 4.2.3.3
   Dihydroxyacetone phosphate -> methylglyoxal + phosphate  (cytoplasm)
   Genes: ERR1203972.contigs.RAST.CDS.1684

13. Lactoylglutathione Lyase (LGTHL), EC 4.4.1.5
   Reduced glutathione + methylglyoxal -> (R)-S-lactoylglutathionate(1-)  (cytoplasm)
   Genes: ERR1203972.contigs.RAST.CDS.1537

14. Hydroxyacylglutathione Hydrolase (GLYOX), EC 3.1.2.6
   H2O + (R)-S-lactoylglutathionate(1-) -> Reduced glutathione + H+ + D-lactate  (cytoplasm)
   Genes: ERR1203972.contigs.RAST.CDS.1879

15. D-Lactate dehydrogenase irreversible (D_LACD), EC 1.1.2.4, 1.1.2.5
   2 Ferricytochrome c + D-lactate -> 2 Ferrocytochrome C + 2 H+ + Pyruvate  (cytoplasm)
   Genes: ERR1203972.contigs.RAST.CDS.590

16. D-lactate dehydrogenase (LDH_D2), EC 1.1.2.4
   D-lactate + Ubiquinone-8 -> Pyruvate + Ubiquinol-8  (cytoplasm)
   Genes: ERR1203972.contigs.RAST.CDS.590

Genes: ERR1203972.contigs.RAST.CDS.1764, ERR1203972.contigs.RAST.CDS.391, ERR1203972.contigs.RAST.CDS.1746, ERR1203972.contigs.RAST.CDS.1969, ERR1203972.contigs.RAST.CDS.590, ERR1203972.contigs.RAST.CDS.1879, ERR1203972.contigs.RAST.CDS.1537, ERR1203972.contigs.RAST.CDS.1173, ERR1203972.contigs.RAST.CDS.1402, ERR1203972.contigs.RAST.CDS.259, ERR1203972.contigs.RAST.CDS.1684, ERR1203972.contigs.RAST.CDS.169, ERR1203972.contigs.RAST.CDS.171, ERR1203972.contigs.RAST.CDS.170, ERR1203972.contigs.RAST.CDS.2067, ERR1203972.contigs.RAST.CDS.2064, ERR1203972.contigs.RAST.CDS.2065, ERR1203972.contigs.RAST.CDS.2066, ERR1203972.contigs.RAST.CDS.1747